Pathway: Protein processing in endoplasmic reticulum - Cannabis sativa (hemp)
KEGG pathway csav04141
Organism: Cannabis sativa (hemp) (Eukaryotes > Plants > Eudicots > Hemp family)
The steps and any description are KEGG's general ones. This genome's genes are matched to them by orthology.
Class: Genetic Information Processing > Folding, sorting and degradation

Interactions and regulation (reference wiring, genes placed by orthology):
Key: -> activation, -| inhibition, => induced expression, =| repressed expression, --- binding, -+- dissociation, ..> indirect effect, -/- lost interaction, ... state change.
115707025 [SEC13]/115711242 [SEC31] --- 115713350 [SEC23] group (115713350 [SEC23], 115722374 [SEC23], 115722805 [SEC23], 115700553 [SEC24], 115724109 [SEC24]); 115704956 [SAR1] group (115704956 [SAR1], 115720636 [SAR1], 115722179 [SAR1], 115722180 [SAR1], 133030043 [SAR1], 133033245 [SAR1])
115698946 [PREB]/115707553 [PREB] -> 115704956 [SAR1] group
115697456 [ERO1L]/115703643 [ERO1L] -> 115705652 [PDIA1] group (115705652 [PDIA1], 115707744 [PDIA1], 115707847 [PDIA1], 115710194 [PDIA1], 115718937 [PDIA1], 115699488 [PDIA6], 115719262 [PDIA6])
115699049 [BCAP31] group (115699049 [BCAP31], 115707730 [BCAP31], 115715012 [BCAP31], 115725724 [BCAP31]) --- the complex of 115704397 [SSR1]/133031856 [SSR1] + 115696973 [SEC61A] group (115696973 [SEC61A], 115711387 [SEC61A], 115725636 [SEC61A], 133029206 [SEC61A], 115716045 [SEC61B], 115719708 [SEC61B], 133033429 [SEC61B], 115699445 [SEC61G], 115711629 [SEC61G])
115722418 [UBXN1_4] group (115722418 [UBXN1_4], 115722510 [UBXN1_4], 115714190 [UBXN6], 115700451 [NSFL1C], 115707408 [NSFL1C]) --- 115709618 [VCP]/115719693 [VCP]
115720495 [NPLOC4] --- 115709618 [VCP]/115719693 [VCP]; 115695580 [UFD1] group (115695580 [UFD1], 115720897 [UFD1], 115725516 [UFD1], 133034896 [UFD1])

Genes:
115696973: uncharacterized protein LOC115696973 [K10956]
115711387: uncharacterized protein LOC115711387 [K10956]
115725636: preprotein translocase subunit SCY1, chloroplastic [K10956]
133029206: uncharacterized protein LOC133029206 [K10956]
115716045: protein transport protein Sec61 subunit beta [K09481]
115719708: protein transport protein Sec61 subunit beta [K09481]
133033429: protein transport protein Sec61 subunit beta-like [K09481]
115699445: protein transport protein Sec61 subunit gamma [K07342]
115711629: protein transport protein Sec61 subunit gamma-1 [K07342]
115719404: uncharacterized protein LOC115719404 [K12275]
133034964: uncharacterized protein LOC133034964 [K12275]
115724624: dnaJ protein ERDJ2A [K09540]
115705153: dolichyl-diphosphooligosaccharide--protein glycosyltransferase subunit 1B [K12666]
115712869: dolichyl-diphosphooligosaccharide--protein glycosyltransferase subunit 2 [K12667]
133037944: dolichyl-diphosphooligosaccharide--protein glycosyltransferase subunit DAD1 [K12668]
115714421: dolichyl-diphosphooligosaccharide--protein glycosyltransferase 48 kDa subunit [K12670]
115699156: dolichyl-diphosphooligosaccharide--protein glycosyltransferase subunit STT3B [K07151; EC 2.4.99.18]
115705509: dolichyl-diphosphooligosaccharide--protein glycosyltransferase subunit STT3A [K07151; EC 2.4.99.18]
115707814: probable dolichyl-diphosphooligosaccharide--protein glycosyltransferase subunit 3B [K19478]
115717200: uncharacterized protein LOC115717200 [K26501]
115725450: uncharacterized protein LOC115725450 [K26501]
133029055: uncharacterized protein LOC133029055 [K26501]
115705024: uncharacterized protein LOC115705024 [K26502]
115712838: mannosyl-oligosaccharide glucosidase GCS1 [K01228; EC 3.2.1.106]
115698970: heat shock 70 kDa protein 17 [K09486]
115709086: heat shock 70 kDa protein BIP1 [K09490; EC 5.6.1.10]
115717050: luminal-binding protein 5 [K09490; EC 5.6.1.10]
115704221: dnaJ protein ERDJ3B [K09517]
133033182: dnaJ protein ERDJ3B-like [K09517]
115709955: dnaJ protein P58IPK homolog [K09523]
115699442: heat shock protein 90-6, mitochondrial [K09487]
115701343: heat shock protein 90-5, chloroplastic [K09487]
115723183: endoplasmin homolog [K09487]
115715081: probable glucan 1,3-alpha-glucosidase [K05546; EC 3.2.1.207]
115725065: glucosidase 2 subunit beta [K08288]
115712378: calnexin homolog isoform X1 [K08054]
115718493: calreticulin [K08057]
115719091: calreticulin-3 isoform X2 [K08057]
115712816: mannosyl-oligosaccharide 1,2-alpha-mannosidase MNS1 [K01230; EC 3.2.1.113]
115697176: mannosyl-oligosaccharide 1,2-alpha-mannosidase MNS3 [K23741; EC 3.2.1.209]
115698946: SEC12-like protein 2 [K14003]
115707553: SEC12-like protein 1 [K14003]
115704956: GTP-binding protein SAR1A [K07953; EC 3.6.5.-]
115720636: GTP-binding protein SAR1A [K07953; EC 3.6.5.-]
115722179: GTP-binding protein SAR1A [K07953; EC 3.6.5.-]
115722180: GTP-binding protein SAR1A [K07953; EC 3.6.5.-]
133030043: GTP-binding protein SAR1-like [K07953; EC 3.6.5.-]
133033245: GTP-binding protein SAR1A-like [K07953; EC 3.6.5.-]
115707025: protein transport protein SEC13 homolog B [K14004]
115711242: protein transport protein SEC31 homolog B [K14005]
115713350: protein transport protein SEC23 C [K14006]
115722374: protein transport protein SEC23 E [K14006]
115722805: protein transport protein SEC23 G [K14006]
115700553: protein transport protein SEC24 A [K14007]
115724109: protein transport protein SEC24 C [K14007]
115725486: UDP-glucose:glycoprotein glucosyltransferase [K11718; EC 2.4.1.-]
115709633: alpha-mannosidase I MNS5 [K10084]
115722554: alpha-mannosidase I MNS4 isoform X1 [K10085]
115705652: protein disulfide-isomerase 5-2 [K09580; EC 5.3.4.1]
115707744: protein disulfide-isomerase [K09580; EC 5.3.4.1]
115707847: protein disulfide isomerase-like 1-6 [K09580; EC 5.3.4.1]
115710194: protein disulfide-isomerase 5-2-like [K09580; EC 5.3.4.1]
115718937: protein disulfide isomerase-like 1-4 [K09580; EC 5.3.4.1]
115699488: protein disulfide isomerase-like 2-3 [K09584; EC 5.3.4.1]
115719262: probable protein disulfide-isomerase A6 [K09584; EC 5.3.4.1]
115697456: endoplasmic reticulum oxidoreductin-1 isoform X2 [K10950; EC 1.8.4.-]
115703643: endoplasmic reticulum oxidoreductin-1 isoform X2 [K10950; EC 1.8.4.-]
115725634: protein OS-9 homolog [K10088]
115704397: translocon-associated protein subunit alpha [K13249]
133031856: translocon-associated protein subunit alpha-like [K13249]
115699049: uncharacterized protein LOC115699049 [K14009]
115707730: uncharacterized protein LOC115707730 [K14009]
115715012: uncharacterized protein LOC115715012 [K14009]
115725724: uncharacterized protein LOC115725724 isoform X1 [K14009]
115704978: derlin-1.1-like isoform X1 [K13989]
115707782: derlin-2.2 [K13989]
115708209: derlin-1 [K13989]
115722418: uncharacterized protein LOC115722418 [K24348]
115722510: plant UBX domain-containing protein 11 [K24348]
115714190: plant UBX domain-containing protein 2 [K14011]
115700451: plant UBX domain-containing protein 4 [K14012]
115707408: plant UBX domain-containing protein 4 [K14012]
115709618: cell division control protein 48 homolog D [K13525]
115719693: cell division cycle protein 48 homolog [K13525]
115720495: NPL4-like protein 2 [K14015]
115695580: uncharacterized protein LOC115695580 [K14016]
115720897: uncharacterized protein LOC115720897 [K14016]
115725516: uncharacterized protein LOC115725516 [K14016]
133034896: uncharacterized protein LOC133034896 [K14016]
115695984: heat shock 70 kDa protein-like [K03283]
115707966: LOW QUALITY PROTEIN: heat shock 70 kDa protein [K03283]
115707967: heat shock 70 kDa protein [K03283]
115712137: heat shock cognate 70 kDa protein 2-like isoform X1 [K03283]
115716233: heat shock 70 kDa protein 1 [K03283]
115725252: stromal 70 kDa heat shock-related protein, chloroplastic [K03283]
115705392: dnaJ protein homolog [K09503]
115718600: dnaJ protein homolog 1 [K09503]
115722633: chaperone protein dnaJ 49 [K09518]
115725075: chaperone protein dnaJ 49 [K09518]
115706731: heat shock protein 83 [K04079]
115724627: heat shock cognate protein 80 [K04079]
115697738: hsp70 nucleotide exchange factor FES1 [K09562]
115696221: 17.3 kDa class I heat shock protein [K13993]
115697017: class I heat shock protein [K13993]
115698828: 18.1 kDa class I heat shock protein-like [K13993]
115702178: 18.1 kDa class I heat shock protein-like [K13993]
115704871: 17.4 kDa class III heat shock protein [K13993]
115704932: 17.6 kDa class I heat shock protein-like [K13993]
115705332: 26.5 kDa heat shock protein, mitochondrial [K13993]
115707101: heat shock 22 kDa protein, mitochondrial isoform X1 [K13993]
115707781: 15.4 kDa class V heat shock protein [K13993]
115712088: 22.0 kDa class IV heat shock protein-like [K13993]
115712164: 16.9 kDa class I heat shock protein 1-like [K13993]
115714280: small heat shock protein, chloroplastic [K13993]
115715895: small heat shock protein, chloroplastic-like [K13993]
115717090: 17.9 kDa class II heat shock protein [K13993]
115718130: 17.6 kDa class II heat shock protein-like [K13993]
115718620: 18.5 kDa class I heat shock protein-like [K13993]
115718740: class I heat shock protein [K13993]
115719406: 18.5 kDa class I heat shock protein [K13993]
115719530: 18.2 kDa class I heat shock protein-like [K13993]
115720920: 18.2 kDa class I heat shock protein-like [K13993]
115721022: 18.5 kDa class I heat shock protein [K13993]
115721203: 17.3 kDa class I heat shock protein-like [K13993]
115721265: 18.5 kDa class I heat shock protein-like [K13993]
115723043: 15.7 kDa heat shock protein, peroxisomal [K13993]
133028957: small heat shock protein, chloroplastic-like [K13993]
133035049: 18.5 kDa class I heat shock protein-like [K13993]
133035050: 18.5 kDa class I heat shock protein-like [K13993]
133037257: 17.8 kDa class I heat shock protein-like [K13993]
133037258: 17.8 kDa class I heat shock protein-like [K13993]
115724943: OVARIAN TUMOR DOMAIN-containing deubiquitinating enzyme 2 isoform X1 [K13719; EC 3.1.2.-]
115703159: uncharacterized protein LOC115703159 [K14018]
115699659: ubiquitin receptor RAD23d [K10839]
115699759: ubiquitin receptor RAD23b isoform X1 [K10839]
115713928: ubiquitin receptor RAD23c [K10839]
115702664: ubiquitin domain-containing protein DSK2b isoform X1 [K04523]
115718902: peptide-N(4)-(N-acetyl-beta- glucosaminyl)asparagine amidase isoform X1 [K01456; EC 3.5.1.52]
115697835: ataxin-3 homolog [K11863; EC 3.4.22.-]
115699140: probable ubiquitin conjugation factor E4 isoform X1 [K10597; EC 2.3.2.27]
115712599: eukaryotic translation initiation factor 2 subunit alpha homolog [K03237]
115705849: subtilisin-like protease SBT6.1 [K08653; EC 3.4.21.112]
115697851: membrane-bound transcription factor site-2 protease homolog [K07765; EC 3.4.24.85]
115697345: serine/threonine-protein kinase/endoribonuclease IRE1b [K08852; EC 2.7.11.1, 3.1.26.-]
115702597: serine/threonine-protein kinase/endoribonuclease IRE1a isoform X1 [K08852; EC 2.7.11.1, 3.1.26.-]
115702951: probable E3 ubiquitin ligase SUD1 [K10661; EC 2.3.2.27]
115712804: probable E3 ubiquitin ligase SUD1 isoform X1 [K10661; EC 2.3.2.27]
115722496: ubiquitin-conjugating enzyme E2 32 [K10578; EC 2.3.2.23]
115707195: ubiquitin-conjugating enzyme E2 34 isoform X1 [K04554; EC 2.3.2.23]
115705855: ubiquitin-conjugating enzyme E2 7 [K10575; EC 2.3.2.23]
115719120: ubiquitin-conjugating enzyme E2 7 [K10575; EC 2.3.2.23]
115695320: uncharacterized protein LOC115695320 [K10666; EC 2.3.2.27]
115699241: uncharacterized protein LOC115699241 [K10666; EC 2.3.2.27]
115700360: uncharacterized protein LOC115700360 [K10666; EC 2.3.2.27]
115706276: E3 ubiquitin-protein ligase RMA3 isoform X1 [K10666; EC 2.3.2.27]
115714454: uncharacterized protein LOC115714454 [K10666; EC 2.3.2.27]
115723338: E3 ubiquitin-protein ligase RMA1H1 [K10666; EC 2.3.2.27]
133037685: uncharacterized protein LOC133037685 [K10666; EC 2.3.2.27]
115709563: ERAD-associated E3 ubiquitin-protein ligase component HRD3A [K14026]
115705628: E3 ubiquitin protein ligase RIN2 [K10636; EC 2.3.2.36]
115715137: E3 ubiquitin-protein ligase CHIP isoform X1 [K09561; EC 2.3.2.27]
115704810: ubiquitin-conjugating enzyme E2 10 [K06689; EC 2.3.2.23]
115705996: ubiquitin-conjugating enzyme E2-17 kDa [K06689; EC 2.3.2.23]
115716169: ubiquitin-conjugating enzyme E2 10 [K06689; EC 2.3.2.23]
115717293: ubiquitin-conjugating enzyme E2-17 kDa-like [K06689; EC 2.3.2.23]
115717294: ubiquitin-conjugating enzyme E2-17 kDa [K06689; EC 2.3.2.23]
115717295: ubiquitin-conjugating enzyme E2-17 kDa [K06689; EC 2.3.2.23]
115719325: ubiquitin-conjugating enzyme E2-17 kDa [K06689; EC 2.3.2.23]
115722461: ubiquitin-conjugating enzyme E2 4 isoform X2 [K06689; EC 2.3.2.23]
115722611: uncharacterized protein LOC115722611 [K06689; EC 2.3.2.23]
115725085: ubiquitin-conjugating enzyme E2 8 [K06689; EC 2.3.2.23]
133033232: ubiquitin-conjugating enzyme E2 10-like [K06689; EC 2.3.2.23]
115707585: RING-box protein 1a [K03868; EC 2.3.2.32]
115722854: cullin-1 [K03347]
115723387: cullin-1 [K03347]
115714112: SKP1-like protein 1A [K03094]
115723017: SKP1-like protein 1A [K03094]
115723167: SKP1-like protein 1A [K03094]
115723577: SKP1-like protein 1B [K03094]
